# Eif4b
Organism: Rattus norvegicus (translated from human by orthology)
Identifier: Q5RKG9

Regulation collected from pathway and interaction resources:
- Phosphorylation at Ser406 by Melk [PhosphoSite, REACH, RLIMS-P; PMID 27528663, 34566982]
- Phosphorylation at Ser422 by Rps6kb1 [BEL-Large-Corpus, HPRD, KEA, NCI-PID, PhosphoNetworks, PhosphoSite, REACH, Reactome, SIGNOR, dbPTM, phosphoELM; PMID 16763566, 17924679, 18707149, 19651622, 19664995, 20068231, 15071500, 16083285, 15212693, 15507151, 16286006, 16404421, 22253885, 22579465, 23317821, 25220053, 29301334, 29494492, 29547541, 31106142, 19413330]; Rps6ka1 [HPRD, PhosphoSite, REACH, SIGNOR, dbPTM, phosphoELM; PMID 15071500, 31756944, 16083285, 16763566, 17924679, 19413330]; Akt1 [KEA, PhosphoSite, REACH, SIGNOR; PMID 17570479, 18836482, 25749412]; Cdk13 [SIGNOR; PMID 36882522]; Ccnk [SIGNOR; PMID 36882522]; Melk [PhosphoSite]